EMBL GEMs Streptomyces flavidovirens DSM 40150: Inorganic Ion Transport and Metabolism
Organism: Streptomyces flavidovirens DSM 40150
30 reactions and 20 genes.
The model file names no subsystems; reactions are grouped by the subsystem or pathway that their identifiers have in BiGG, VMH, KEGG or MetaCyc, so a group may be only a fragment of its pathway.

reaction | equation | compartment | EC | gene rule | PMID
ASR: Arsenate reductase | Arsenate + 2 Reduced glutathione → Arsenite + Oxidized glutathione + H2O | cytosol | 1.20.4.1 | WP_028811343.1 | -
CLt3_2pp: Chloride transport out via proton antiport (2:1) (periplasm) | H+ [cytosol] + 2 Chloride [periplasm] → 2 Chloride [cytosol] + H+ [periplasm] | several | - | - | -
COBALT2abcpp: Cobalt (Co+2) ABC transporter (periplasm) | ATP [cytosol] + Co2+ [cytosol] + H2O [cytosol] → ADP [cytosol] + H+ [cytosol] + Phosphate [cytosol] + Co2+ [periplasm] | several | - | WP_078606724.1 | -
COBALT2t3pp: Cobalt (Co+2) transport out via proton antiport (periplasm) | Co2+ [cytosol] + H+ [periplasm] → H+ [cytosol] + Co2+ [periplasm] | several | - | WP_028810731.1 or WP_028815571.1 | -
ENTERGLCT1: Glycosyl transferase | Enterochelin + UDPglucose → H+ + UDP + Enterobactin monoglycosylated | cytosol | - | WP_028810363.1 | -
ENTERGLCT2: Glycosyl transferase | UDPglucose + Enterobactin monoglycosylated → H+ + UDP + Salmochelin-S4 | cytosol | - | WP_028810363.1 | -
FDMO: FMNH2-dependent monooxygenase | Reduced FMN + Isethionic acid + O2 → FMN + Glycolaldehyde + H+ + H2O + Sulfite | cytosol | 1.14.14.5 | WP_028810993.1 | -
FDMO2: FMNH2-dependent monooxygenase (methanesulfonate) | Reduced FMN + Methanesulfonate + O2 → Formaldehyde + FMN + H+ + H2O + Sulfite | cytosol | 1.14.14.5 | WP_028810993.1 | -
FDMO3: FMNH2-dependent monooxygenase (ethanesulfonate) | Ethanesulfonate + Reduced FMN + O2 → Acetaldehyde + FMN + H+ + H2O + Sulfite | cytosol | - | WP_028810993.1 | -
FDMO4: FMNH2-dependent monooxygenase (butanesulfonate) | Butanesulfonate + Reduced FMN + O2 → Butanal + FMN + H+ + H2O + Sulfite | cytosol | 1.14.14.5 | WP_028810993.1 | -
FDMO6: FMNH2-dependent monooxygenase (sulfoacetate) | Reduced FMN + O2 + Sulfoacetate → FMN + Glyoxylate + H+ + H2O + Sulfite | cytosol | - | WP_028810993.1 | -
FE2abcpp: Iron (II) transport via ABC system (periplasm) | ATP [cytosol] + H2O [cytosol] + Fe2+ [periplasm] → ADP [cytosol] + Fe2+ [cytosol] + H+ [cytosol] + Phosphate [cytosol] | several | - | WP_051338578.1 | -
FEENTERtex: Enterochelin transport (secretion periplasm) | Enterochelin [periplasm] + H+ [periplasm] → H+ [cytosol] + Enterochelin [extracellular space] | several | - | WP_028814655.1 | -
MN2t3pp: Manganese (Mn+2) transport out via proton antiport (periplasm) | Mn2+ [cytosol] + H+ [periplasm] → H+ [cytosol] + Mn2+ [periplasm] | several | - | WP_028810731.1 or WP_028815571.1 | -
MOBDabcpp: Molybdate transport via ABC system (periplasm) | ATP [cytosol] + H2O [cytosol] + Molybdate [periplasm] → ADP [cytosol] + H+ [cytosol] + Molybdate [cytosol] + Phosphate [cytosol] | several | 3.6.3.29 | WP_028813629.1 and WP_028813630.1 | -
NAt3_2pp: Sodium proton antiporter (H:NA is 2) (periplasm) | Sodium [cytosol] + 2 H+ [periplasm] → 2 H+ [cytosol] + Sodium [periplasm] | several | - | WP_051338032.1 | -
NAt3pp: Sodium transport out via proton antiport (cytoplasm to periplasm) | Sodium [cytosol] + H+ [periplasm] → H+ [cytosol] + Sodium [periplasm] | several | - | WP_028811273.1 or WP_051338149.1 | -
NH4tpp: Ammonia reversible transport (periplasm) | Ammonium [periplasm] ⇌ Ammonium [cytosol] | several | - | none (spontaneous) | -
NO2t2rpp: Nitrite transport in via proton symport, reversible (periplasm) | H+ [periplasm] + Nitrite [periplasm] ⇌ H+ [cytosol] + Nitrite [cytosol] | several | - | WP_028814962.1 | -
NOtpp: NO transport (diffusion) | Nitric oxide [periplasm] ⇌ Nitric oxide [cytosol] | several | - | none (spontaneous) | -
PIt2rpp: Phosphate reversible transport via symport (periplasm) | H+ [periplasm] + Phosphate [periplasm] ⇌ H+ [cytosol] + Phosphate [cytosol] | several | - | WP_028814659.1 | -
SALCHS4tex: Salmochelin S4 transport secretion periplasm | H+ [periplasm] + Salmochelin-S4 [periplasm] → H+ [cytosol] + Salmochelin-S4 [extracellular space] | several | - | - | -
SO4t2pp: Sulfate transport in via proton symport (periplasm to cytoplasm) | H+ [periplasm] + Sulfate [periplasm] → H+ [cytosol] + Sulfate [cytosol] | several | - | - | -
ZN2t3pp: Zinc (Zn+2) transport out via proton antiport (periplasm) | Zinc [cytosol] + H+ [periplasm] → H+ [cytosol] + Zinc [periplasm] | several | - | WP_028810731.1 or WP_028815571.1 | -
CD2t3pp: Cadmium (Cd+2) transport out via proton antiport (periplasm) | Cadmium [cytosol] + H+ [periplasm] → H+ [cytosol] + Cadmium [periplasm] | several | - | WP_028810731.1 or WP_028815571.1 | -
CD2tpp: Cadmium (+2) transport in via permease (no H+) | Cadmium [periplasm] → Cadmium [cytosol] | several | - | - | -
Kt2pp: Potassium transport in via proton symport (periplasm) | H+ [periplasm] + Potassium [periplasm] → H+ [cytosol] + Potassium [cytosol] | several | - | WP_028814135.1 or WP_078606751.1 | -
Kt3pp: Potassium transport out via proton antiport (periplasm) | Potassium [cytosol] + H+ [periplasm] → H+ [cytosol] + Potassium [periplasm] | several | - | WP_028811273.1 | -
NI2t3pp: Nickle (Ni+2) transport out via proton antiport (periplasm) | Nickel [cytosol] + H+ [periplasm] → H+ [cytosol] + Nickel [periplasm] | several | - | WP_028810731.1 or WP_028815571.1 | -
NI2uabcpp: Nickel transport via ABC system (uptake, periplasm) | ATP [cytosol] + H2O [cytosol] + Nickel [periplasm] → ADP [cytosol] + H+ [cytosol] + Nickel [cytosol] + Phosphate [cytosol] | several | 3.6.3.24 | WP_028810904.1 and WP_028810905.1 and WP_028810906.1 | -

Genes: WP_028811343.1, WP_028810731.1, WP_028815571.1, WP_078606724.1, WP_028810363.1, WP_028810993.1, WP_051338578.1, WP_028814655.1, WP_028814135.1, WP_078606751.1, WP_028811273.1, WP_028813629.1, WP_028813630.1, WP_051338032.1, WP_051338149.1, WP_028810904.1, WP_028810905.1, WP_028810906.1, WP_028814962.1, WP_028814659.1